Response to salinity

Organism: Phyllostachys edulis
Source: Plant Reactome R-PED-9638808

Inferred computationally, by protein orthology, from the curated rice pathway; names of forms and residue numbers follow that pathway's proteins.

Parent pathway: Responses to stimuli: abiotic stimuli and stresses
Sub-pathways:
- Abscisic acid (ABA) mediated signaling
- TF network involved in salinity response

Participating genes (sub-pathways included) (15): PH01000033G1790, PH01000059G0730, PH01000241G0070, PH01000271G0300, PH01000370G0970, PH01000502G0520, PH01000503G0730, PH01000515G0020, PH01000633G0720, PH01000642G0530, PH01000816G0100, PH01001010G0020, PH01001210G0540, PH01001310G0310, PH01001631G0340